Pyruvate fermentation to lactate in Enterococcus hermanniensis

Class: Fermentation. Proteins placed by automatic annotation (unreviewed entries).

Sub-pathway: (S)-lactate from pyruvate
Step 1 of 1: L-lactate dehydrogenase (EC 1.1.1.27). Genes: ldh (RV04_GL002212, A0A1L8TMG6)
  (S)-lactate + NAD(+) = pyruvate + NADH + H(+) [RHEA:23444]
